Phosphatidylinositol signaling pathway in Rhabdornis inornatus

Class: Signal transduction. Proteins placed by automatic annotation (unreviewed entries).

Member. Genes: Inpp4b (RHAINO_R05128, A0A7K9KKZ8)
  1D-myo-inositol 3,4-bisphosphate + H2O = 1D-myo-inositol 3-phosphate + phosphate [RHEA:43388]
Member. Genes: Inpp4a (RHAINO_R03158, A0A7K9L1B9)
  1D-myo-inositol 3,4-bisphosphate + H2O = 1D-myo-inositol 3-phosphate + phosphate [RHEA:43388]
  1D-myo-inositol 1,3,4-trisphosphate + H2O = 1D-myo-inositol 1,3-bisphosphate + phosphate [RHEA:43392]
